UMP biosynthesis via de novo pathway in Faecalibacter rhinopitheci

Class: Pyrimidine metabolism. Proteins placed by automatic annotation (unreviewed entries).

Sub-pathway: (S)-dihydroorotate from bicarbonate
Step 1 of 3: carbamoyl-phosphate synthase (glutamine-hydrolyzing) (EC 6.3.5.5); glutaminase (EC 3.5.1.2). Genes: carA (IM532_11885, A0A8J7FYR0)
  hydrogencarbonate + L-glutamine + 2 ATP + H2O = carbamoyl phosphate + L-glutamate + 2 ADP + phosphate + 2 H(+) [RHEA:18633]
  L-glutamine + H2O = L-glutamate + NH4(+) [RHEA:15889]

Sub-pathway: orotate from (S)-dihydroorotate (quinone route)
Step 1 of 1: dihydroorotate dehydrogenase (quinone) (EC 1.3.5.2). Genes: pyrD (IM532_03990, A0A8J7FNZ5)
  (S)-dihydroorotate + a quinone = orotate + a quinol [RHEA:30187]

Sub-pathway: UMP from orotate
Step 1 of 2: orotate phosphoribosyltransferase (EC 2.4.2.10). Genes: pyrE (IM532_09255, A0A8J7FQC9)
  orotidine 5'-phosphate + diphosphate = orotate + 5-phospho-alpha-D-ribose 1-diphosphate [RHEA:10380]
